Organism: Pseudolactococcus laudensis. Proteins placed by automatic annotation (unreviewed entries).

Member: tRNA (guanine(46)-N(7))-methyltransferase (EC 2.1.1.33). Genes: trmB (HZR21_04955, A0A7V8SJM8)
  guanosine(46) in tRNA + S-adenosyl-L-methionine = N(7)-methylguanosine(46) in tRNA + S-adenosyl-L-homocysteine [RHEA:42708]

Pathway: N(7)-methylguanine-tRNA biosynthesis (trna modification) in Pseudolactococcus laudensis.
